Pathway: Valine, leucine and isoleucine degradation - Bacillus amyloliquefaciens XH7
KEGG pathway bxh00280
Organism: Bacillus amyloliquefaciens XH7 (Prokaryotes > Bacteria > Bacilli > Bacillus)
Genes are placed on KEGG's reference pathway by orthology. The organism may not use every step.
Class: Metabolism > Amino acid metabolism

Leucine degradation, leucine => acetoacetate + acetyl-CoA (module M00036, partly present):
(1) L-Leucine <=> 4-Methyl-2-oxopentanoate. L-Leucine + 2-Oxoglutarate <=> 4-Methyl-2-oxopentanoate + L-Glutamate (R01090, EC 2.6.1.42). Catalysed by branched-chain amino acid aminotransferase: ybgE (BAXH7_00232), ywaA (BAXH7_03998).
(2) 4-Methyl-2-oxopentanoate + Enzyme N6-(lipoyl)lysine => [Dihydrolipoyllysine-residue (2-methylpropanoyl)transferase] S-(3-methylbutanoyl)dihydrolipoyllysine. 4-Methyl-2-oxopentanoate + Thiamin diphosphate <=> 3-Methyl-1-hydroxybutyl-ThPP + CO2 (R07601, EC 1.2.4.4). Catalysed by 2-oxoisovalerate dehydrogenase E1 component subunit alpha: bkdAA (BAXH7_02514); 2-oxoisovalerate dehydrogenase E1 component subunit beta: bkdAB (BAXH7_02513). Then: 3-Methyl-1-hydroxybutyl-ThPP + Enzyme N6-(lipoyl)lysine <=> [Dihydrolipoyllysine-residue (2-methylpropanoyl)transferase] S-(3-methylbutanoyl)dihydrolipoyllysine + Thiamin diphosphate (R07602, EC 1.2.4.4). Catalysed by 2-oxoisovalerate dehydrogenase E1 component subunit alpha: bkdAA; 2-oxoisovalerate dehydrogenase E1 component subunit beta: bkdAB.
(3) [Dihydrolipoyllysine-residue (2-methylpropanoyl)transferase] S-(3-methylbutanoyl)dihydrolipoyllysine => 3-Methylbutanoyl-CoA + Enzyme N6-(dihydrolipoyl)lysine. 3-Methylbutanoyl-CoA + Enzyme N6-(dihydrolipoyl)lysine <=> CoA + [Dihydrolipoyllysine-residue (2-methylpropanoyl)transferase] S-(3-methylbutanoyl)dihydrolipoyllysine (R04097, EC 2.3.1.168). Catalysed by 2-oxoisovalerate dehydrogenase E2 component (dihydrolipoyl transacylase): bkdB (BAXH7_02512).
(4) Enzyme N6-(dihydrolipoyl)lysine => Enzyme N6-(lipoyl)lysine. Enzyme N6-(dihydrolipoyl)lysine + NAD+ <=> Enzyme N6-(lipoyl)lysine + NADH + H+ (R07618, EC 1.8.1.4). Catalysed by dihydrolipoyl dehydrogenase: acoL (BAXH7_00787), pdhD (BAXH7_02007), lpdV (BAXH7_02515).
(5) From the product of step 3: 3-Methylbutanoyl-CoA => 3-Methylcrotonyl-CoA. Reaction R04095. No gene is listed for this step.
(6) 3-Methylcrotonyl-CoA => 3-Methylglutaconyl-CoA. Reaction R04138. No gene is listed for this step.
(7) 3-Methylglutaconyl-CoA <=> (S)-3-Hydroxy-3-methylglutaryl-CoA. Reaction R02085. No gene is listed for this step.
(8) (S)-3-Hydroxy-3-methylglutaryl-CoA => Acetoacetate. (S)-3-Hydroxy-3-methylglutaryl-CoA <=> Acetyl-CoA + Acetoacetate (R01360, EC 4.1.3.4). Catalysed by hydroxymethylglutaryl-CoA lyase: yngG (BAXH7_01600).

Further reactions:
Propanoyl-CoA => (S)-Methylmalonyl-CoA. ATP + Propanoyl-CoA + HCO3- <=> ADP + Orthophosphate + (S)-Methylmalonyl-CoA (R01859, EC 6.4.1.3). Catalysed by propionyl-CoA carboxylase beta subunit: yqjD (BAXH7_02503).
(S)-Methylmalonyl-CoA <=> (R)-Methylmalonyl-CoA. (R)-Methylmalonyl-CoA <=> (S)-Methylmalonyl-CoA (R02765, EC 5.1.99.1). Catalysed by methylmalonyl-CoA/ethylmalonyl-CoA epimerase: yqjC (BAXH7_02504).
L-Leucine <=> 4-Methyl-2-oxopentanoate. L-Leucine + H2O + NAD+ <=> 4-Methyl-2-oxopentanoate + Ammonia + NADH + H+ (R01088, EC 1.4.1.9). Catalysed by leucine dehydrogenase: bcd (BAXH7_02517).
3-Methyl-2-oxobutanoic acid + Thiamin diphosphate => 2-Methyl-1-hydroxypropyl-ThPP. 3-Methyl-2-oxobutanoic acid + Thiamin diphosphate <=> 2-Methyl-1-hydroxypropyl-ThPP + CO2 (R07599, EC 1.2.4.4). Catalysed by 2-oxoisovalerate dehydrogenase E1 component subunit alpha: bkdAA; 2-oxoisovalerate dehydrogenase E1 component subunit beta: bkdAB.
2-Methyl-1-hydroxypropyl-ThPP + Enzyme N6-(lipoyl)lysine <=> [Dihydrolipoyllysine-residue (2-methylpropanoyl)transferase] S-(2-methylpropanoyl)dihydrolipoyllysine + Thiamin diphosphate (R07600, EC 1.2.4.4). Catalysed by 2-oxoisovalerate dehydrogenase E1 component subunit alpha: bkdAA; 2-oxoisovalerate dehydrogenase E1 component subunit beta: bkdAB.
(S)-3-Methyl-2-oxopentanoic acid + Thiamin diphosphate => 2-Methyl-1-hydroxybutyl-ThPP. (S)-3-Methyl-2-oxopentanoic acid + Thiamin diphosphate <=> 2-Methyl-1-hydroxybutyl-ThPP + CO2 (R07603, EC 1.2.4.4). Catalysed by 2-oxoisovalerate dehydrogenase E1 component subunit alpha: bkdAA; 2-oxoisovalerate dehydrogenase E1 component subunit beta: bkdAB.
Enzyme N6-(lipoyl)lysine + 2-Methyl-1-hydroxybutyl-ThPP => [Dihydrolipoyllysine-residue (2-methylpropanoyl)transferase] S-(2-methylbutanoyl)dihydrolipoyllysine + Thiamin diphosphate. 2-Methyl-1-hydroxybutyl-ThPP + Enzyme N6-(lipoyl)lysine <=> [Dihydrolipoyllysine-residue (2-methylpropanoyl)transferase] S-(2-methylbutanoyl)dihydrolipoyllysine + Thiamin diphosphate (R07604, EC 1.2.4.4). Catalysed by 2-oxoisovalerate dehydrogenase E1 component subunit alpha: bkdAA; 2-oxoisovalerate dehydrogenase E1 component subunit beta: bkdAB.
[Dihydrolipoyllysine-residue (2-methylpropanoyl)transferase] S-(2-methylbutanoyl)dihydrolipoyllysine => (S)-2-Methylbutanoyl-CoA + Enzyme N6-(dihydrolipoyl)lysine. (S)-2-Methylbutanoyl-CoA + Enzyme N6-(dihydrolipoyl)lysine <=> CoA + [Dihydrolipoyllysine-residue (2-methylpropanoyl)transferase] S-(2-methylbutanoyl)dihydrolipoyllysine (R03174, EC 2.3.1.168). Catalysed by 2-oxoisovalerate dehydrogenase E2 component (dihydrolipoyl transacylase): bkdB.
2-Methylacetoacetyl-CoA => Propanoyl-CoA + Acetyl-CoA. Propanoyl-CoA + Acetyl-CoA <=> CoA + 2-Methylacetoacetyl-CoA (R00927, EC 2.3.1.16). Catalysed by acetyl-CoA acyltransferase: yusK (BAXH7_03391).
Acetyl-CoA <=> Acetoacetyl-CoA. 2 Acetyl-CoA <=> CoA + Acetoacetyl-CoA (R00238, EC 2.3.1.16, 2.3.1.9). Catalysed by acetyl-CoA C-acetyltransferase: yhfS (BAXH7_01016), mmgA (BAXH7_02526); acetyl-CoA acyltransferase: yusK.
[Dihydrolipoyllysine-residue (2-methylpropanoyl)transferase] S-(2-methylpropanoyl)dihydrolipoyllysine => 2-Methylpropanoyl-CoA + Enzyme N6-(dihydrolipoyl)lysine. 2-Methylpropanoyl-CoA + Enzyme N6-(dihydrolipoyl)lysine <=> CoA + [Dihydrolipoyllysine-residue (2-methylpropanoyl)transferase] S-(2-methylpropanoyl)dihydrolipoyllysine (R02662, EC 2.3.1.168). Catalysed by 2-oxoisovalerate dehydrogenase E2 component (dihydrolipoyl transacylase): bkdB.
(S)-Methylmalonate semialdehyde => Methylmalonate. (S)-Methylmalonate semialdehyde + NAD+ + H2O <=> Methylmalonate + NADH + H+ (R03869, EC 1.2.1.3). Catalysed by aldehyde dehydrogenase (NAD+): dhaS (BAXH7_01527), aldX (BAXH7_04120).
Acetoacetate <=> Acetoacetyl-CoA. Succinyl-CoA + Acetoacetate <=> Succinate + Acetoacetyl-CoA (R00410, EC 2.8.3.5). Catalysed by 3-oxoacid CoA-transferase subunit A: scoA (BAXH7_01612); 3-oxoacid CoA-transferase subunit B: scoB (BAXH7_01613).
L-Valine <=> 3-Methyl-2-oxobutanoic acid. L-Valine + 2-Oxoglutarate <=> 3-Methyl-2-oxobutanoic acid + L-Glutamate (R01214, EC 2.6.1.42). Catalysed by branched-chain amino acid aminotransferase: ybgE, ywaA.
L-Valine <=> 3-Methyl-2-oxobutanoic acid. L-Valine + H2O + NAD+ <=> 3-Methyl-2-oxobutanoic acid + Ammonia + NADH + H+ (R01434, EC 1.4.1.9). Catalysed by leucine dehydrogenase: bcd.
2-Methyl-3-oxopropanoate => Propanoyl-CoA. 2-Methyl-3-oxopropanoate + CoA + NAD+ <=> Propanoyl-CoA + CO2 + NADH + H+ (R00922, EC 1.2.1.27). Catalysed by malonate-semialdehyde dehydrogenase (acetylating) / methylmalonate-semialdehyde dehydrogenase: iolA (BAXH7_04109).
L-Isoleucine <=> (S)-3-Methyl-2-oxopentanoic acid. L-Isoleucine + 2-Oxoglutarate <=> (S)-3-Methyl-2-oxopentanoic acid + L-Glutamate (R02199, EC 2.6.1.42). Catalysed by branched-chain amino acid aminotransferase: ybgE, ywaA.
L-3-Aminoisobutanoate <=> (S)-Methylmalonate semialdehyde. L-3-Aminoisobutanoate + 2-Oxoglutarate <=> (S)-Methylmalonate semialdehyde + L-Glutamate (R04188, EC 2.6.1.22). Catalysed by 4-aminobutyrate aminotransferase / (S)-3-amino-2-methylpropionate transaminase / 5-aminovalerate transaminase: gabT (BAXH7_00376).

Compounds on the reference map, across all species:
Acetyl-CoA; Thiamin diphosphate; Succinyl-CoA; Propanoyl-CoA; L-Leucine; 3-Methyl-2-oxobutanoic acid; Acetoacetate; L-Valine; 4-Methyl-2-oxopentanoate; Acetoacetyl-CoA; 2-Methyl-3-oxopropanoate; (S)-3-Hydroxy-3-methylglutaryl-CoA; L-Isoleucine; 2-Methylpropanoyl-CoA; (S)-3-Methyl-2-oxopentanoic acid; (S)-Methylmalonyl-CoA; (R)-3-Amino-2-methylpropanoate; (R)-Methylmalonyl-CoA; Methylmalonate; 3-Methylbutanoyl-CoA; 3-Methylcrotonyl-CoA; 3-Methylglutaconyl-CoA; L-3-Aminoisobutanoate; 2-Methylacetoacetyl-CoA; 2-Methylbut-2-enoyl-CoA; 2-Methylprop-2-enoyl-CoA; (2S,3S)-3-Hydroxy-2-methylbutanoyl-CoA; Branched chain fatty acid; 3-Hydroxyisovaleryl-CoA; (S)-3-Hydroxyisobutyryl-CoA; (S)-3-Hydroxyisobutyrate; (S)-Methylmalonate semialdehyde; Enzyme N6-(lipoyl)lysine; Enzyme N6-(dihydrolipoyl)lysine; 3-Methyl-1-hydroxybutyl-ThPP; [Dihydrolipoyllysine-residue (2-methylpropanoyl)transferase] S-(3-methylbutanoyl)dihydrolipoyllysine; 2-Methyl-1-hydroxypropyl-ThPP; [Dihydrolipoyllysine-residue (2-methylpropanoyl)transferase] S-(2-methylpropanoyl)dihydrolipoyllysine; 2-Methyl-1-hydroxybutyl-ThPP; [Dihydrolipoyllysine-residue (2-methylpropanoyl)transferase] S-(2-methylbutanoyl)dihydrolipoyllysine; (S)-2-Methylbutanoyl-CoA; 3-Hydroxyisovalerate

Related pathways:
Citrate cycle (TCA cycle); Pyrimidine metabolism; Valine, leucine and isoleucine biosynthesis; Propanoate metabolism; Terpenoid backbone biosynthesis
